Organism: Mus musculus (translated from human by orthology)

Regulation collected from pathway and interaction resources:
Ar (Androgen receptor) regulates transcription of [this gene product] [HTRIdb; PMID 20610535]
Foxp3 (Forkhead box protein P3) regulates transcription of [this gene product] [HTRIdb; PMID 20554955]

Target: Gpr155
Identifier: A2AWR3
Protein name: Lysosomal cholesterol signaling protein